# RNA biosynthesis > DNA-dependent RNA polymerase (Pol) complexes > Pol I-V shared regulatory components > subunit 9

Organism: Acer truncatum
Source: MapMan bin assignment (PLAZA 5.0)

Genes assigned to this bin (1):
- Atru.chr4.3028

Identifier: 15.1.6.7
Parent bin: RNA biosynthesis > DNA-dependent RNA polymerase (Pol) complexes > Pol I-V shared regulatory components
